Mouse-GEM: Beta oxidation of di-unsaturated fatty acids (n-6) (mitochondrial)
Organism: Mus musculus
18 reactions and 13 genes.

1. medium-chain acyl-CoA dehydrogenase (linoleoyl-CoA) (MAR03275), EC 1.3.8.7, 1.3.8.8, 1.3.8.9, 1.3.99.-
   FAD + linoleoyl-CoA → FADH2 + trans,cis,cis-2,9,12-octadecatrienoyl-CoA  (mitochondria)
   Genes: Acadvl or Acadl or Acadm or Acad9
   Evidence: PMID 8973539, 10407780, 11356167
   Note: Harpers illustrated Biochemistry (2009) 28th edition page 242, ISBN:9781282335806

2. hydroxyacyl-CoA dehydrogenase trifunctional multienzyme complex (MAR03277), EC 4.2.1.17
   H2O + trans,cis,cis-2,9,12-octadecatrienoyl-CoA → (3S)-3-hydroxylinoleoyl-CoA  (mitochondria)
   Genes: Hadha
   Evidence: PMID 9920399, 10407780, 7923814, 9568246
   Note: Harpers illustrated Biochemistry (2009) 28th edition page 242, ISBN:9781282335806

3. 3-hydroxyacyl-CoA dehydrogenase ((3S)-3-hydroxylinoleoyl-CoA) (MAR03278), EC 1.1.1.35, 1.1.1.211
   (3S)-3-hydroxylinoleoyl-CoA + NAD+ → 3-oxolinoleoyl-CoA + H+ + NADH  (mitochondria)
   Genes: Hsd17b10 and Hadha and Hadh
   Evidence: PMID 7846063
   Note: Harpers illustrated Biochemistry (2009) 28th edition page 242, ISBN:9781282335806

4. acetyl-CoA C-acyltransferase (3-oxolinoleoyl-CoA) (MAR03279), EC 2.3.1.16, 1.1.1.211
   3-oxolinoleoyl-CoA + CoA → acetyl-CoA + cis,cis-palmito-7,10-dienoyl-CoA  (mitochondria)
   Genes: Hadha and Hadhb and Acaa2
   Evidence: PMID 10407780, 9920399, 7923814, 9568246
   Note: Harpers illustrated Biochemistry (2009) 28th edition page 242, ISBN:9781282335806

5. medium-chain acyl-CoA dehydrogenase (cis,cis-palmito-7,10-dienoyl-CoA) (MAR03280), EC 1.3.8.7, 1.3.8.8, 1.3.8.9, 1.3.99.-
   cis,cis-palmito-7,10-dienoyl-CoA + FAD → FADH2 + trans,cis,cis-2,7,10-hexadecatrienoyl-CoA  (mitochondria)
   Genes: Acadvl or Acadl or Acadm or Acad9
   Evidence: PMID 8973539, 10407780, 11356167

6. hydroxyacyl-CoA dehydrogenase trifunctional multienzyme complex (MAR03281), EC 4.2.1.17
   H2O + trans,cis,cis-2,7,10-hexadecatrienoyl-CoA → (3S)-3-hydroxy-cis,cis-palmito-7,10-dienoyl-CoA  (mitochondria)
   Genes: Hadha
   Evidence: PMID 9920399, 9568246, 7923814, 10407780, 7775433

7. 3-hydroxyacyl-CoA dehydrogenase (MAR03282), EC 1.1.1.35, 1.1.1.211
   (3S)-3-hydroxy-cis,cis-palmito-7,10-dienoyl-CoA + NAD+ → 3-oxo-cis,cis-7,10-hexadecadienoyl-CoA + H+ + NADH  (mitochondria)
   Genes: Hsd17b10 and Hadha and Hadh
   Evidence: PMID 10407780, 7775433

8. acetyl-CoA C-acyltransferase (3-oxo-cis,cis-7,10-hexadecadienoyl-CoA) (MAR03283), EC 2.3.1.16, 1.1.1.211
   3-oxo-cis,cis-7,10-hexadecadienoyl-CoA + CoA → acetyl-CoA + (5Z,8Z)-tetradecadienoyl-CoA  (mitochondria)
   Genes: Hadha and Hadhb and Acaa2
   Evidence: PMID 10407780, 9568246, 7923814, 9920399, 7775433

9. medium-chain acyl-CoA dehydrogenase (cis,cis-myristo-5,8-dienoyl-CoA) (MAR03284), EC 1.3.8.7, 1.3.8.8, 1.3.8.9, 1.3.99.-
   (5Z,8Z)-tetradecadienoyl-CoA + FAD → FADH2 + trans-2-cis,cis-5,8-tetradecatrienoyl-CoA  (mitochondria)
   Genes: Acadvl or Acadl or Acadm or Acad9
   Evidence: PMID 8973539, 10407780, 11356167

10. hydroxyacyl-CoA dehydrogenase trifunctional multienzyme complex (MAR03285), EC 4.2.1.17
   H2O + trans-2-cis,cis-5,8-tetradecatrienoyl-CoA → 3(S)-hydroxy-(5Z,8Z)-tetradecadienoyl-CoA  (mitochondria)
   Genes: Hadha

11. 3-hydroxyacyl-CoA dehydrogenase (3(S)-hydroxy-(5Z,8Z)-tetradecadienoyl-CoA) (MAR03286), EC 1.1.1.35, 1.1.1.211
   3(S)-hydroxy-(5Z,8Z)-tetradecadienoyl-CoA + NAD+ → 3-oxo-cis,cis-5,8-tetradecadienoyl-CoA + H+ + NADH  (mitochondria)
   Genes: Hsd17b10 and Hadha and Hadh

12. acetyl-CoA C-acyltransferase (3-oxo-cis,cis-5,8-tetradecadienoyl-CoA) (MAR03287), EC 2.3.1.16, 1.1.1.211
   3-oxo-cis,cis-5,8-tetradecadienoyl-CoA + CoA → acetyl-CoA + cis,cis-3,6-dodecadienoyl-CoA  (mitochondria)
   Genes: Hadha and Hadhb and Acaa2

13. cis,cis-3,6-Dodecadienoyl-CoA delta3-cis-delta2-trans-isomerase (MAR03288), EC 5.3.3.8, 5.3.3.-
   cis,cis-3,6-dodecadienoyl-CoA → trans,cis-lauro-2,6-dienoyl-CoA  (mitochondria)
   Genes: Ech1 or Eci1 or Eci2
   Evidence: PMID 10407780

14. enoyl-CoA hydratase (trans,cis-lauro-2,6-dienoyl-CoA) (MAR03290), EC 4.2.1.17
   H2O + trans,cis-lauro-2,6-dienoyl-CoA → (3S)-3-hydroxydodec-cis-6-enoyl-CoA  (mitochondria)
   Genes: Hadha or Echs1
   Evidence: PMID 9920399, 10407780, 7923814, 9568246

15. 3-hydroxyacyl-CoA dehydrogenase ((3S)-3-hydroxydodec-cis-6-enoyl-CoA) (MAR03292), EC 1.1.1.35, 1.1.1.211
   (3S)-3-hydroxydodec-cis-6-enoyl-CoA + NAD+ → 3-oxolaur-6-cis-enoyl-CoA + H+ + NADH  (mitochondria)
   Genes: Hsd17b10 and Hadha and Hadh

16. acetyl-CoA C-acyltransferase (3-oxolaur-6-cis-enoyl-CoA) (MAR03293), EC 2.3.1.16, 1.1.1.211
   3-oxolaur-6-cis-enoyl-CoA + CoA → 4-cis-decenoyl-CoA + acetyl-CoA  (mitochondria)
   Genes: Hadha and Hadhb and Acaa2
   Evidence: PMID 7923814, 9920399, 10407780, 9568246

17. medium-chain acyl-CoA dehydrogenase (4-cis-decenoyl-CoA) (MAR03294), EC 1.3.8.7, 1.3.8.8, 1.3.8.9, 1.3.99.-
   4-cis-decenoyl-CoA + FAD → FADH2 + 2-trans-4-cis-decadienoyl-CoA  (mitochondria)
   Genes: Acadvl or Acadl or Acadm or Acad9
   Evidence: PMID 8973539, 10407780, 11356167

18. Delta(3)-Delta(2)-enoyl-CoA isomerase ((2E)-decenoyl-CoA) (MAR03298), EC 5.3.3.8
   (2E)-decenoyl-CoA ⇌ trans-3-decenoyl-CoA  (mitochondria)
   Genes: Eci1 or Eci2
   Evidence: PMID 11356164, 7775433